Organism: Salsuginibacillus halophilus. Proteins placed by automatic annotation (unreviewed entries).

Sub-pathway: 5-phospho-alpha-D-ribose 1-diphosphate from D-ribose 5-phosphate (route I)
Step 1 of 1: ribose-phosphate diphosphokinase (EC 2.7.6.1). Genes: prs (B0H94_11728, A0A2P8H7T2)
  D-ribose 5-phosphate + ATP = 5-phospho-alpha-D-ribose 1-diphosphate + AMP + H(+) [RHEA:15609]

Not placed at a step:
Member: phosphopentomutase (EC 5.4.2.7). Genes: deoB (B0H94_111117, A0A2P8HAT6)
  2-deoxy-alpha-D-ribose 1-phosphate = 2-deoxy-D-ribose 5-phosphate [RHEA:27658]
  alpha-D-ribose 1-phosphate = D-ribose 5-phosphate [RHEA:18793]

Pathway: 5-phospho-alpha-D-ribose 1-diphosphate biosynthesis (metabolic intermediate biosynthesis) in Salsuginibacillus halophilus.
